Osmoregulated periplasmic glucan (OPG) biosynthesis in Posidoniimonas corsicana

Class: Glycan metabolism. Proteins placed by automatic annotation (unreviewed entries).

Other members. Genes: mdoG (KOR34_51540, A0A5C5UVH3)
